Sulfur metabolism - Halanaerobium hydrogeniformans
KEGG pathway has00920
Organism: Halanaerobium hydrogeniformans (Prokaryotes > Bacteria > Clostridia > Halanaerobium)
The steps and any description are KEGG's general ones. This genome's genes are matched to them by orthology.
Class: Metabolism > Energy metabolism

Cysteine biosynthesis, serine => cysteine (module M00021, complete in this genome)
1. L-Serine => O-Acetyl-L-serine. L-Serine + Acetyl-CoA <=> O-Acetyl-L-serine + CoA (R00586, EC 2.3.1.30). Catalysed by serine O-acetyltransferase: Halsa_2344.
2. O-Acetyl-L-serine + Hydrogen sulfide => L-Cysteine. O-Acetyl-L-serine + Hydrogen sulfide <=> L-Cysteine + Acetate (R00897, EC 2.5.1.47). Catalysed by cysteine synthase: Halsa_1716, Halsa_2114, Halsa_2343.

Further reactions
3'-Phosphoadenylyl sulfate => Adenylyl sulfate. 3'-Phosphoadenylyl sulfate + H2O <=> Adenylyl sulfate + Orthophosphate (R00508, EC 3.1.3.7). Catalysed by bifunctional oligoribonuclease and PAP phosphatase NrnA: Halsa_1327.
Thiosulfate => Sulfite. Thiosulfate + Cyanide ion <=> Sulfite + Thiocyanate (R01931, EC 2.8.1.1). Catalysed by thiosulfate/3-mercaptopyruvate sulfurtransferase: Halsa_2057, Halsa_2315.
L-Homoserine => O-Succinyl-L-homoserine. Succinyl-CoA + L-Homoserine <=> CoA + O-Succinyl-L-homoserine (R01777, EC 2.3.1.46). Catalysed by homoserine O-succinyltransferase/O-acetyltransferase: Halsa_0961.

Modules complete in this genome
Cysteine biosynthesis, serine => cysteine (M00021)
